Complex: Predicted complex EPB41-WWC1
Organism: Homo sapiens
Complex Portal accession: CPX-25713

Components:
- EPB41 (Protein 4.1, UniProt P11171)
- WWC1 (Protein KIBRA, UniProt Q8IX03)

hu.MAP: huMAP3_04708.1
Evidence: machine learning method evidence used in automatic assertion (ECO:0008004)